L-fucose degradation in Klebsiella michiganensis KCTC 1686

Class: Carbohydrate degradation. Proteins placed by automatic annotation (unreviewed entries).

Sub-pathway: L-lactaldehyde and glycerone phosphate from L-fucose
Step 1 of 3: L-fucose isomerase (EC 5.3.1.25). Genes: fucI (KOX_01280, A0A0H3H314)
  L-fucose = L-fuculose [RHEA:17233]
Step 2 of 3: L-fuculokinase (EC 2.7.1.51). Genes: fucK (KOX_01285, A0A0H3H0Y1)
  L-fuculose + ATP = L-fuculose 1-phosphate + ADP + H(+) [RHEA:12376]
Step 3 of 3: L-fuculose-phosphate aldolase (EC 4.1.2.17). Genes: fucA (KOX_01270, A0A0H3H747)
  L-fuculose 1-phosphate = (S)-lactaldehyde + dihydroxyacetone phosphate [RHEA:12933]
